A KEGG organism pathway
Organism: Kosakonia pseudosacchari (Prokaryotes > Bacteria > Enterobacteria > Kosakonia)
Derived from the reference map by orthology, which does not show that the pathway is active here.

[Reactions]
Daidzin => Daidzein. Daidzin + H2O <=> Daidzein + beta-D-Glucose (R13051, EC 3.2.1.21). Catalysed by beta-glucosidase: bglX (IP581_15010).
Genistin => Genistein. Genistin + H2O <=> Genistein + beta-D-Glucose (R13052, EC 3.2.1.21). Catalysed by beta-glucosidase: bglX.
Isoquercitrin => Quercetin. Isoquercitrin + H2O <=> Quercetin + beta-D-Glucose (R13065, EC 3.2.1.21). Catalysed by beta-glucosidase: bglX.
Naringenin 7-O-beta-D-glucoside => Naringenin. Naringenin 7-O-beta-D-glucoside + H2O <=> Naringenin + beta-D-Glucose (R13081, EC 3.2.1.21). Catalysed by beta-glucosidase: bglX.

The pathway described above: Degradation of flavonoids - Kosakonia pseudosacchari
KEGG pathway kpse00946
Class: Metabolism > Biosynthesis of other secondary metabolites
